A KEGG organism pathway
Organism: Shinella oryzae (Prokaryotes > Bacteria > Alphaproteobacteria > Shinella)
Genes are placed on KEGG's reference pathway by orthology. The organism may not use every step.
Only part of this genome's gene assignments is listed here.

Reaction sequence 1 (genes listed for only part of it)
(1) Pyruvate => (R)-2-Methylmalate. Reaction R07399.
(2) (R)-2-Methylmalate <=> 2-Methylmaleate. (R)-2-Methylmalate <=> 2-Methylmaleate + H2O (R03896, EC 4.2.1.35). Catalysed by 3-isopropylmalate/(R)-2-methylmalate dehydratase large subunit: leuC (K6301_13940); 3-isopropylmalate/(R)-2-methylmalate dehydratase small subunit: leuD (K6301_14745).
(3) 2-Methylmaleate <=> D-erythro-3-Methylmalate. 2-Methylmaleate + H2O <=> D-erythro-3-Methylmalate (R03898, EC 4.2.1.35). Catalysed by 3-isopropylmalate/(R)-2-methylmalate dehydratase large subunit: leuC; 3-isopropylmalate/(R)-2-methylmalate dehydratase small subunit: leuD.
(4) D-erythro-3-Methylmalate <=> 2-Oxobutanoate. 2-Oxobutanoate + CO2 + NADH + H+ <=> D-erythro-3-Methylmalate + NAD+ (R00994, EC 1.1.1.85). Catalysed by 3-isopropylmalate dehydrogenase: leuB (K6301_14755).

Further reactions
  Pyruvate => Parapyruvate. Parapyruvate <=> 2 Pyruvate (R00008, EC 4.1.3.17). Catalysed by 4-hydroxy-4-methyl-2-oxoglutarate aldolase: K6301_20560.
  Pyruvate => (S)-2-Acetolactate. (S)-2-Acetolactate + CO2 <=> 2 Pyruvate (R00226, EC 2.2.1.6). Catalysed by acetolactate synthase I/II/III large subunit: K6301_01030; acetolactate synthase I/III small subunit: ilvN (K6301_08920).
  Itaconate <=> Itaconyl-CoA. ATP + Itaconate + CoA <=> ADP + Orthophosphate + Itaconyl-CoA (R02404, EC 6.2.1.5). Catalysed by succinyl-CoA synthetase alpha subunit: sucD (K6301_13640); succinyl-CoA synthetase beta subunit: sucC (K6301_13645).

The pathway described above: C5-Branched dibasic acid metabolism - Shinella oryzae
KEGG pathway soj00660
Class: Metabolism > Carbohydrate metabolism
